# Protein biosynthesis > translation initiation > Pre-Initiation Complex (PIC) module > eIF2 Met-tRNA binding factor activity > eIF2-GTP hydrolysis activating factor (eIF5)

Organism: Zoysia japonica ssp. nagirizaki
Source: MapMan bin assignment (PLAZA 5.0)

Genes assigned to this bin (1):
- Zjn_sc00045.1.g04030.1.am.mkhc

Identifier: 17.4.1.2.2
Parent bin: Protein biosynthesis > translation initiation > Pre-Initiation Complex (PIC) module > eIF2 Met-tRNA binding factor activity
